GMP biosynthesis in Mycolicibacterium agri

Class: Purine metabolism. Proteins placed by automatic annotation (unreviewed entries).

Sub-pathway: GMP from XMP (L-Gln route)
Step 1 of 1: GMP synthase (glutamine-hydrolyzing) (EC 6.3.5.2). Genes: guaA (CQY20_29945, A0A2A7MP93)
  XMP + L-glutamine + ATP + H2O = GMP + L-glutamate + AMP + diphosphate + 2 H(+) [RHEA:11680]
